DNA replication in Pseudomonas batumici

Class: Genetic information processing. Proteins placed by automatic annotation (unreviewed entries).

Member: ribonucleoside-diphosphate reductase (EC 1.17.4.1). Genes: UCMB321_3936 (A0A0C2I5P2)
  a 2'-deoxyribonucleoside 5'-diphosphate + [thioredoxin]-disulfide + H2O = a ribonucleoside 5'-diphosphate + [thioredoxin]-dithiol [RHEA:23252]
Other members. Genes: UCMB321_2243 (A0A0C2I4B6), UCMB321_4038 (A0A0C2IAC9)
